AMP biosynthesis via de novo pathway in Thermoactinomyces intermedius

Class: Purine metabolism. Proteins placed by automatic annotation (unreviewed entries).

Sub-pathway: AMP from IMP
Step 1 of 2: adenylosuccinate synthase (EC 6.3.4.4). Genes: purA (I8U20_06130, A0A8I1A907)
  IMP + L-aspartate + GTP = N(6)-(1,2-dicarboxyethyl)-AMP + GDP + phosphate + 2 H(+) [RHEA:15753]
Step 2 of 2: adenylosuccinate lyase (EC 4.3.2.2). Genes: purB (I8U20_12740, A0A8I1AF38)
  (2S)-2-[5-amino-1-(5-phospho-beta-D-ribosyl)imidazole-4-carboxamido]succinate = 5-amino-1-(5-phospho-beta-D-ribosyl)imidazole-4-carboxamide + fumarate [RHEA:23920]
  N(6)-(1,2-dicarboxyethyl)-AMP = fumarate + AMP [RHEA:16853]
